S-adenosyl-L-methionine biosynthesis in Devosia lucknowensis

Class: Amino-acid biosynthesis. Proteins placed by automatic annotation (unreviewed entries).

Other members. Genes: SAMN06295905_3109 (A0A1Y6GBH2)
